One subsystem of Gut microbiome atlas model msp_2014, a genome-scale metabolic model of unclassified Ruminococcaceae (metagenomic species pangenome msp_2014): 4 reactions.
The model file names no subsystems; reactions are grouped by the subsystem or pathway that their identifiers have in BiGG, VMH, KEGG or MetaCyc, so a group may be only a fragment of its pathway.

1. sn-Glycero-3-phosphocholine glycerophosphohydrolase, EC 3.1.4.2, 3.1.4.46
   H2O + Glycerophosphocholine → Glycerol-3-phosphate + Choline  (cytosol)

2. CDPdiacylglycerol:sn-glycerol-3-phosphate 3-phosphatidyltransferase, EC 2.7.8.5
   Glycerol-3-phosphate + CDP-diacylglycerol → CMP + Phosphatidylglycerophosphate  (cytosol)

3. Phosphatidylglycerophosphate phosphohydrolase, EC 3.1.3.27
   H2O + Phosphatidylglycerophosphate → Phosphate + H+ + Phosphatidylglycerol  (cytosol)

4. sn-Glycero-3-phosphoethanolamine glycerophosphohydrolase, EC 3.1.4.2, 3.1.4.46
   H2O + Glycerophosphoethanolamine → Glycerol-3-phosphate + Aminoethanol  (cytosol)

Subsystem: Glycerophospholipid metabolism